Regulon: Csa15g002660 targets
Species: Camelina sativa
Database: PlantRegMap
Method: promoter motif matches that lie in conserved elements or pass the FunTFBS conservation filter

Targets with a functional binding site (FunTFBS) (113):
Csa00382s010, Csa00908s020, Csa01g002550, Csa01g002870, Csa01g005530, Csa01g005540, Csa01g023140, Csa01g032640, Csa01g035530, Csa01g035890, Csa02g026880, Csa02g034860, Csa02g055060, Csa02g067710, Csa02g074050, Csa03g001990, Csa03g014400, Csa03g020060, Csa03g020070, Csa03g051130, Csa03g062800, Csa04g002510, Csa04g037640, Csa04g049350, Csa04g050410,
Csa04g050910, Csa04g053970, Csa04g061980, Csa04g063220, Csa04g063230, Csa05g002510, Csa05g003970, Csa05g006660, Csa05g011070, Csa05g013150, Csa05g013160, Csa05g029810, Csa05g041900, Csa05g062010, Csa05g091580, Csa06g049040, Csa06g049650, Csa06g049980, Csa06g050080, Csa06g050290, Csa06g051700, Csa07g005420, Csa07g019280, Csa07g026090, Csa07g026200,
Csa07g029870, Csa07g061070, Csa08g022320, Csa08g052690, Csa09g003070, Csa09g003080, Csa09g069450, Csa09g077950, Csa09g079680, Csa09g086320, Csa10g003030, Csa10g004300, Csa10g020650, Csa10g033000, Csa10g033390, Csa11g003380, Csa11g024100, Csa11g072330, Csa11g104850, Csa12g016960, Csa12g061690, Csa12g063120, Csa13g006520, Csa13g034750, Csa13g056610,
Csa14g020440, Csa14g020450, Csa14g035640, Csa14g060280, Csa15g002940, Csa15g005770, Csa15g005780, Csa15g017770, Csa15g024790, Csa15g027400, Csa15g030580, Csa15g038290, Csa15g074310, Csa15g075980, Csa16g001720, Csa16g014410, Csa16g018600, Csa16g023230, Csa16g026820, Csa17g014450, Csa17g014670, Csa17g021900, Csa17g021910, Csa17g023840, Csa17g072900,
Csa18g010270, Csa18g042400, Csa18g042410, Csa19g006970, Csa19g006980, Csa19g007150, Csa19g013030, Csa19g028230, Csa19g054550, Csa19g056380, Csa20g030640, Csa20g054030, Csa20g066440
